CDP-diacylglycerol biosynthesis in Tindallia magadiensis

Class: Phospholipid metabolism. Proteins placed by automatic annotation (unreviewed entries).

Sub-pathway: CDP-diacylglycerol from sn-glycerol 3-phosphate
Step 3 of 3: phosphatidate cytidylyltransferase (EC 2.7.7.41). Genes: SAMN05192551_101223 (A0A1I3AHN2)
  a 1,2-diacyl-sn-glycero-3-phosphate + CTP + H(+) = a CDP-1,2-diacyl-sn-glycerol + diphosphate [RHEA:16229]
